D-galactose degradation I (Leloir pathway)

Organism: Marchantia polymorpha
Source: MpolymorphaCyc enzyme list, placed on PMN pathways by enzyme name (computationally predicted pathway/genome database)

Identifier: PWY-6317
Synonyms: Leloir pathway
Pathway class: Galactose Degradation
Linked pathways: β-D-galactopyranose -> lactose degradation III; α-D-glucopyranose 1-phosphate -> glucose and glucose-1-phosphate degradation; D-glucopyranose 6-phosphate -> glycolysis I (from glucose 6-phosphate)
Evidence in the reference record: experimental

Summary (from the reference record of this pathway):
Summary from MetaCyc: The enzymes of the Leloir pathway (here named galactose degradation I (Leloir pathway)) catalyze the conversion of D-galactose to the more metabolically versatile D-glucopyranose 6-phosphate. This pathway is required since galactose itself cannot be used for glycolysis directly. In most organisms five enzymes are required to catalyze this conversion: a galactose-1-epimerase, a galactokinase, a galactose-1-phosphate uridylyltransferase, a UDP-glucose 4-epimerase, and a β-phosphoglucomutase. Galactose-1-epimerase participates by producing the galactokinase substrate α-D-galactose from its β-anomer [PMID 8647345]. The only product of this pathway is β-D-glucose 6-phosphate. The other product, UDP-α-D-glucose, is consumed by galactose-1-phosphate uridylyltransferase, forming a cycle. The cycle requires an initial amount of UDP-α-D-glucose, which is produced by EC 2.7.7.9, UTP—glucose-1-phosphate uridylyltransferase. The only difference between this pathway and the one described in D-galactose degradation V (Leloir pathway) is at the end of the pathway. Here α-D-glucose 1-phosphate first mutarotates spontaneously to form β-D-glucose 1-phosphate, which is converted to β-D-glucose 6-phosphate by EC 5.4.2.6, β-phosphoglucomutase. In D-galactose degradation V (Leloir pathway) α-D-glucose 1-phosphate is converted directly to D-glucopyranose 6-phosphate by the action of EC 5.4.2.2, phosphoglucomutase (α-D-glucose-1,6-bisphosphate-dependent) or EC 5.4.2.5, phosphoglucomutase (glucose-cofactor).

Steps:
1. UDP-α-D-galactose <=> UDP-α-D-glucose (EC 5.1.3.2; UDPGLUCEPIM-RXN)
   enzyme: UDP-glucose 4-epimerase, encoded by Mapoly0065s0029, Mapoly0012s0160, Mapoly0068s0034
   follows step 4
2. β-D-galactopyranose => α-D-galactopyranose (EC 5.1.3.3; ALDOSE1EPIM-RXN)
   enzyme: aldose 1-epimerase, encoded by Mapoly0058s0080
3. α-D-galactopyranose + ATP => H+ + α-D-galactose 1-phosphate + ADP (EC 2.7.1.6; GALACTOKIN-RXN)
   enzyme: galactokinase, encoded by Mapoly0046s0013, Mapoly0068s0036
4. UDP-α-D-glucose + α-D-galactose 1-phosphate => UDP-α-D-galactose + α-D-glucopyranose 1-phosphate (EC 2.7.7.12; GALACTURIDYLYLTRANS-RXN)
   enzyme: UDP-glucose:alpha-D-galactose-1-phosphate uridylyltransferase, encoded by Mapoly0103s0062
   follows step 1
5. α-D-glucopyranose 1-phosphate <=> D-glucopyranose 6-phosphate (EC 5.4.2.2; PHOSPHOGLUCMUT-RXN)
   enzyme: phosphoglucomutase, encoded by Mapoly0048s0016, Mapoly0011s0106, Mapoly0202s0014

Genes (10): Mapoly0065s0029, Mapoly0012s0160, Mapoly0068s0034, Mapoly0058s0080, Mapoly0046s0013, Mapoly0068s0036, Mapoly0103s0062, Mapoly0048s0016, Mapoly0011s0106, Mapoly0202s0014
